Organism: Pisum sativum
Source: MapMan bin assignment (PLAZA 5.0)

Genes assigned to this bin (4):
Psat0s3098g0040, Psat2g152160, Psat5g263800, Psat7g157280

MapMan bin: Cellular respiration > tricarboxylic acid cycle > aconitase
Identifier: 2.3.2
Parent bin: Cellular respiration > tricarboxylic acid cycle
